L-proline biosynthesis in Henningerozyma blattae CBS 6284

Class: Amino-acid biosynthesis. Proteins placed by automatic annotation (unreviewed entries).

Sub-pathway: L-glutamate 5-semialdehyde from L-glutamate
Step 2 of 2: glutamate-5-semialdehyde dehydrogenase (EC 1.2.1.41). Genes: TBLA0E02380 (TBLA_0E02380, I2H4J1)
  L-glutamate 5-semialdehyde + phosphate + NADP(+) = L-glutamyl 5-phosphate + NADPH + H(+) [RHEA:19541]

Sub-pathway: L-glutamate 5-semialdehyde from L-ornithine
Step 1 of 1: ornithine aminotransferase (EC 2.6.1.13). Genes: TBLA0G02160 (TBLA_0G02160, I2H705)
  a 2-oxocarboxylate + L-ornithine = L-glutamate 5-semialdehyde + an L-alpha-amino acid [RHEA:13877]

Sub-pathway: L-proline from L-glutamate 5-semialdehyde
Step 1 of 1: pyrroline-5-carboxylate reductase (EC 1.5.1.2). Genes: TBLA0F02890 (TBLA_0F02890, I2H626)
  L-proline + NADP(+) = (S)-1-pyrroline-5-carboxylate + NADPH + 2 H(+) [RHEA:14109]
